Pathway: Cornified envelope formation - Microtus oregoni (creeping vole)
KEGG pathway morg04382
Organism: Microtus oregoni (creeping vole) (Eukaryotes > Animals > Mammals > Rodents)
Projected from a reference pathway through KEGG orthologs, so not all of it need apply to this organism.
Class: Organismal Systems > Development and regeneration

[Interactions and regulation (reference wiring, genes placed by orthology)]
* Ultra-long-chain omega-hydroxy fatty acid binds the complex of Krt84 group (Krt84, Krt82, Krt5, Krt8, Krt7, Krt71, Krt78, Krt1, Krt2, Krt79, Krt80, Krt77, 121444152 [KRT2], 121444154 [KRT2], 121444156 [KRT2], 121444176 [KRT2], 121444186 [KRT2], 121444222 [KRT2], 121444223 [KRT2], 121444224 [KRT2], 121444227 [KRT2], 121444228 [KRT2], 121444229 [KRT2], 121444230 [KRT2], 121444234 [KRT2], 121451794 [KRT2]) + 121441877 [DSG1] group (121441877 [DSG1], 121453552 [DSG1], 121441845 [DSG2], 121453587 [DSG2], 121441846 [DSG3], 121453650 [DSG3], 121441887 [DSG4], 121453648 [DSG4]).

[Genes]
* 121444498: serine palmitoyltransferase 1 [K00654; EC 2.3.1.50]
* Sptlc2 (121452523): serine palmitoyltransferase 2 [K00654; EC 2.3.1.50]
* 121453660: serine palmitoyltransferase 1 [K00654; EC 2.3.1.50]
* Sptlc3 (121460518): serine palmitoyltransferase 3 [K00654; EC 2.3.1.50]
* Ugcg (121451592): ceramide glucosyltransferase [K00720; EC 2.4.1.80]
* Gba1 (121450558): lysosomal acid glucosylceramidase [K01201; EC 3.2.1.45]
* Furin (121446377): furin [K01349; EC 3.4.21.75]
* Capn1 (121454081): calpain-1 catalytic subunit [K01367; EC 3.4.22.52]
* Blmh (121457105): bleomycin hydrolase [K01372; EC 3.4.22.40]
* Padi3 (121448479): protein-arginine deiminase [K01481; EC 3.5.3.15]
* Padi1 (121448620): protein-arginine deiminase [K01481; EC 3.5.3.15]
* Padi2 (121448696): protein-arginine deiminase [K01481; EC 3.5.3.15]
* Padi6 (121448891): protein-arginine deiminase [K01481; EC 3.5.3.15]
* Hal (121459839): histidine ammonia-lyase [K01745; EC 4.3.1.3]
* Ppp2r1b (121438281): serine/threonine-protein phosphatase 2A 65 kDa regulatory subunit A beta isoform isoform X1 [K03456]
* Ppp2r1a (121449197): serine/threonine-protein phosphatase 2A 65 kDa regulatory subunit A alpha isoform [K03456]
* Ppp2r2c (121436473): protein phosphatase 2, regulatory subunit B, gamma isoform X1 [K04354]
* 121442259: serine/threonine-protein phosphatase 2A 55 kDa regulatory subunit B beta isoform isoform X1 [K04354]
* 121453633: serine/threonine-protein phosphatase 2A 55 kDa regulatory subunit B beta isoform isoform X1 [K04354]
* Ppp2r2a (121457440): serine/threonine-protein phosphatase 2A 55 kDa regulatory subunit B alpha isoform [K04354]
* Ppp2r2d (121457507): serine/threonine-protein phosphatase 2A 55 kDa regulatory subunit B delta isoform isoform X1 [K04354]
* 121458392: serine/threonine-protein phosphatase 2A 55 kDa regulatory subunit B delta isoform-like [K04354]
* Ppp2ca (121457153): serine/threonine-protein phosphatase 2A catalytic subunit alpha isoform [K04382; EC 3.1.3.16]
* Ppp2cb (121462294): serine/threonine-protein phosphatase 2A catalytic subunit beta isoform isoform X1 [K04382; EC 3.1.3.16]
* Casp14 (121432327): caspase 14 [K04401; EC 3.4.22.-]
* Kdsr (121446224): 3-ketodihydrosphingosine reductase isoform X1 [K04708; EC 1.1.1.102]
* Tgm3 (121460052): transglutaminase 3 [K05620; EC 2.3.2.13]
* Tgm5 (121465800): transglutaminase 5 [K05622; EC 2.3.2.13]
* Abca12 (121433520): ATP-binding cassette, subfamily A (ABC1), member 12 [K05646]
* Tjp1 (121449634): tight junction protein 1 [K05701]
* 121434779: claudin-12 [K06087]
* 121437001: claudin-2 [K06087]
* 121437012: claudin-2 [K06087]
* 121437195: claudin-2 [K06087]
* Cldn25 (121438193): putative claudin-25 [K06087]
* 121441206: claudin-34-like [K06087]
* 121441213: claudin-34-like [K06087]
* 121441215: claudin-34-like [K06087]
* 121441216: claudin-34-like [K06087]
* 121441296: claudin-34-like [K06087]
* 121441323: claudin-34-like [K06087]
* 121441326: claudin-34-like [K06087]
* 121441327: claudin-34-like [K06087]
* 121441328: claudin-34-like [K06087]
* 121444459: claudin-2 [K06087]
* 121445912: LOW QUALITY PROTEIN: claudin-13-like [K06087]
* 121446091: claudin-4 [K06087]
* Cldn15 (121446314): claudin-15 [K06087]
* Cldn3 (121446536): claudin-3 [K06087]
* Cldn19 (121448772): claudin-19 [K06087]
* Cldn11 (121452858): claudin-11 [K06087]
* Cldn7 (121456578): claudin-7 [K06087]
* Cldn10 (121457798): claudin-10 isoform X1 [K06087]
* 121459030: claudin-12 [K06087]
* Cldn14 (121461980): claudin-14 [K06087]
* 121462245: claudin-22 [K06087]
* Cldn23 (121462296): claudin-23 [K06087]
* 121462411: claudin-22-like [K06087]
* Cldn9 (121463937): claudin-9 [K06087]
* Cldn6 (121463954): claudin-6 [K06087]
* Cldn18 (121464561): claudin-18 isoform X1 [K06087]
* Cldn1 (121464945): claudin-1 [K06087]
* Cldn5 (121464964): claudin-5 [K06087]
* Cldn16 (121465173): claudin-16 [K06087]
* Cldn17 (121465242): claudin-17 [K06087]
* Cldn8 (121465346): claudin-8 [K06087]
* Cldn20 (121466387): claudin-20 [K06087]
* Ocln (121455982): occludin [K06088]
* Col4a5 (121436876): collagen alpha-5(IV) chain isoform X1 [K06237]
* 121436956: collagen alpha-6(IV) chain-like [K06237]
* 121437118: LOW QUALITY PROTEIN: collagen alpha-6(IV) chain-like [K06237]
* 121437119: LOW QUALITY PROTEIN: collagen alpha-5(IV) chain-like [K06237]
* Col4a4 (121446838): collagen alpha-4(IV) chain [K06237]
* Col4a3 (121446839): collagen alpha-3(IV) chain [K06237]
* Col4a2 (121462265): collagen alpha-2(IV) chain [K06237]
* Col4a1 (121462266): collagen alpha-1(IV) chain [K06237]
* Lama5 (121440792): laminin subunit alpha-5 [K06240]
* 121445218: laminin subunit alpha-3 isoform X1 [K06240]
* Lama3 (121453302): laminin subunit alpha-3 isoform X1 [K06240]
* Lamb3 (121435831): laminin subunit beta-3 [K06244]
* Lamc2 (121455243): laminin subunit gamma-2 [K06246]
* Itga6 (121433233): integrin alpha-6 isoform X1 [K06485]
* 121439279: integrin alpha-6 isoform X1 [K06485]
* Itgb4 (121436074): integrin beta-4 [K06525]
* 121441877: desmoglein-1-alpha-like [K07596]
* 121453552: desmoglein-1-alpha-like [K07596]
* 121441845: desmoglein-2-like [K07597]
* 121453587: desmoglein-2-like [K07597]
* 121441846: desmoglein-3-like [K07598]
* 121453650: desmoglein-3 isoform X1 [K07598]
* 121441887: desmoglein-4 [K07599]
* 121453648: desmoglein-4 [K07599]
* 121441886: desmocollin-1-like [K07600]
* 121453503: desmocollin-1 [K07600]
* Col17a1 (121454367): collagen type XVII alpha [K07603]
* 121432671: keratin, type I cytoskeletal 18-like [K07604]
* Krt20 (121442293): keratin, type I cytoskeletal 20 [K07604]
* Krt36 (121442325): keratin, type I cuticular Ha6 [K07604]
* Krt32 (121442326): keratin, type I cuticular Ha2 [K07604]
* Krt35 (121442327): keratin, type I cuticular Ha5 [K07604]
* Krt17 (121442377): keratin, type I cytoskeletal 17 isoform X1 [K07604]
* Krt14 (121442383): keratin, type I cytoskeletal 14 isoform X1 [K07604]
* Krt10 (121442384): keratin, type I cytoskeletal 10 [K07604]
* 121442385: keratin, type I cytoskeletal 42 isoform X1 [K07604]
* Krt16 (121442386): keratin, type I cytoskeletal 16 isoform X1 [K07604]
* 121442394: keratin, type I cuticular Ha1 [K07604]
* Krt15 (121442397): keratin, type I cytoskeletal 15 [K07604]
* Krt13 (121442398): keratin, type I cytoskeletal 13 [K07604]
* 121442403: keratin, type I cuticular Ha4 [K07604]
* 121442409: keratin, type I cuticular Ha3-II [K07604]
* 121442412: keratin, type I cuticular Ha3-I [K07604]
* Krt12 (121442422): keratin, type I cytoskeletal 12 [K07604]
* Krt27 (121442426): keratin, type I cytoskeletal 27 [K07604]
* 121442433: keratin, type I cytoskeletal 28 [K07604]
* Krt25 (121442436): keratin, type I cytoskeletal 25 [K07604]
* Krt26 (121442438): keratin, type I cytoskeletal 26 [K07604]
* Krt24 (121442448): keratin, type I cytoskeletal 24 [K07604]
* Krt40 (121442454): keratin, type I cytoskeletal 40 isoform X1 [K07604]
* Krt39 (121442455): keratin, type I cytoskeletal 39 [K07604]
* Krt19 (121442456): keratin, type I cytoskeletal 19 [K07604]
* Krt23 (121442475): keratin, type I cytoskeletal 23 [K07604]
* Krt9 (121442494): keratin, type I cytoskeletal 9 [K07604]
* Krt18 (121444237): keratin, type I cytoskeletal 18 [K07604]
* 121453294: LOW QUALITY PROTEIN: keratin, type I cytoskeletal 18-like [K07604]
* Krt84 (121444151): keratin, type II cuticular Hb4 [K07605]
* 121444152: keratin, type II cytoskeletal 5-like [K07605]
* 121444154: keratin, type II cytoskeletal 75 [K07605]
* Krt82 (121444155): keratin, type II cuticular Hb2 [K07605]
* 121444156: keratin, type II cuticular Hb5 [K07605]
* Krt5 (121444165): keratin, type II cytoskeletal 5 isoform X1 [K07605]
* Krt8 (121444173): keratin, type II cytoskeletal 8 [K07605]
* 121444176: keratin, type II cytoskeletal 6A isoform X1 [K07605]
* Krt7 (121444178): keratin, type II cytoskeletal 7 isoform X1 [K07605]
* Krt71 (121444180): keratin, type II cytoskeletal 71 [K07605]
* Krt78 (121444185): keratin, type II cytoskeletal 78 [K07605]
* 121444186: LOW QUALITY PROTEIN: keratin, type II cytoskeletal 3-like [K07605]
* Krt1 (121444221): keratin, type II cytoskeletal 1 [K07605]
* 121444222: keratin, type II cytoskeletal 73 [K07605]
* 121444223: keratin, type II cytoskeletal 2 oral-like isoform X1 [K07605]
* 121444224: keratin, type II cytoskeletal 72 isoform X1 [K07605]
* Krt2 (121444225): keratin, type II cytoskeletal 2 epidermal [K07605]
* 121444227: keratin, type II cuticular Hb1 [K07605]
* 121444228: keratin, type II cuticular Hb6 [K07605]
* 121444229: keratin, type II cuticular Hb1-like [K07605]
* 121444230: keratin, type II cytoskeletal 4 [K07605]
* Krt79 (121444231): keratin, type II cytoskeletal 79 [K07605]
* 121444234: keratin, type II cuticular 87 [K07605]
* Krt80 (121444243): keratin, type II cytoskeletal 80 [K07605]
* Krt77 (121444244): keratin, type II cytoskeletal 1b [K07605]
* 121451794: keratin, type II cytoskeletal 8-like [K07605]
* Alox12b (121456917): arachidonate 12-lipoxygenase (R-type) [K08021; EC 1.13.11.-]
* Prss8 (121457496): prostasin [K08664; EC 3.4.21.-]
* St14 (121451941): suppressor of tumorigenicity protein 14 [K08670; EC 3.4.21.109]
* Pcsk6 (121447039): proprotein convertase subtilisin/kexin type 6 [K08672; EC 3.4.21.-]
* Ephx2 (121459865): soluble epoxide hydrolase / lipid-phosphate phosphatase [K08726; EC 3.3.2.10, 3.1.3.76]
* Slc27a1 (121462887): solute carrier family 27 (fatty acid transporter), member 1/4 [K08745; EC 6.2.1.-]
* Slc27a4 (121463116): solute carrier family 27 (fatty acid transporter), member 1/4 [K08745; EC 6.2.1.-]
* Jup (121442411): junction plakoglobin isoform X1 [K10056]
* Elovl1 (121448552): elongation of very long chain fatty acids protein 1 [K10247; EC 2.3.1.199]
* Elovl4 (121466218): elongation of very long chain fatty acids protein 4 [K10249; EC 2.3.1.199]
* Dsp (121434153): desmoplakin isoform X1 [K10381]
* Dst (121450386): dystonin [K10382]
* Evpl (121436317): envoplakin [K10383]
* Loricrin (121450393): loricrin [K10385]
* Ppl (121463573): periplakin [K10386]
* Pkp1 (121446472): plakophilin 1 [K10387]
* Plec (121461562): plectin isoform X1 [K10388]
* Ppp2r3c (121452278): serine/threonine-protein phosphatase 2A regulatory subunit B'' subunit gamma [K11583]
* Ppp2r3b (121455096): serine/threonine-protein phosphatase 2A regulatory subunit B'' subunit beta isoform X1 [K11583]
* Ppp2r3a (121464273): serine/threonine-protein phosphatase 2A regulatory subunit B'' subunit alpha isoform X1 [K11583]
* Ppp2r5c (121434405): serine/threonine-protein phosphatase 2A 56 kDa regulatory subunit gamma isoform isoform X1 [K11584]
* Ppp2r5a (121435833): serine/threonine-protein phosphatase 2A 56 kDa regulatory subunit alpha isoform [K11584]
* Ppp2r5d (121450864): serine/threonine-protein phosphatase 2A 56 kDa regulatory subunit delta isoform isoform X1 [K11584]
* Ppp2r5e (121452145): serine/threonine-protein phosphatase 2A 56 kDa regulatory subunit epsilon isoform [K11584]
* Ppp2r5b (121454177): serine/threonine-protein phosphatase 2A 56 kDa regulatory subunit beta isoform [K11584]
* Pkp2 (121464943): plakophilin-2 [K12642]
* Abhd5 (121464361): abhydrolase domain-containing protein 5 [K13699; EC 2.3.1.51]
* Col7a1 (121464294): collagen type VII alpha [K16628]
* Pnpla1 (121435720): omega-hydroxyceramide transacylase [K16813; EC 2.3.1.296]
* Gba2 (121458257): non-lysosomal glucosylceramidase isoform X1 [K17108; EC 3.2.1.45]
* 121435570: protein S100-A10-like [K17274]
* 121438012: protein S100-A10 [K17274]
* 121450909: protein S100-A10 [K17274]
* 121450356: trichohyalin-like [K18626]
* Aloxe3 (121457114): hydroperoxy icosatetraenoate dehydratase/isomerase [K18684; EC 4.2.1.152, 5.4.4.7]
* 121451083: protein S100-A8-like isoform X1 [K21127]
* S100a9 (121450276): protein S100-A9 [K21128]
* Ephx3 (121432503): epoxide hydrolase 3 [K22368; EC 3.3.2.10]
* Cdsn (121435415): corneodesmosin [K23457]
* 121437767: hornerin-like [K23757]
* 121450354: hornerin-like [K23757]
* S100a1 (121450509): protein S100-A1 [K23758]
* S100a2 (121450942): protein S100-A2 isoform X1 [K23759]
* S100a3 (121450402): protein S100-A3 [K23760]
* S100a4 (121451006): protein S100-A4 [K23761]
* S100a5 (121450304): protein S100-A5 [K23762]
* S100a6 (121450905): protein S100-A6 [K23764]
* 121438014: protein S100-A11 [K23765]
* S100a13 (121450508): protein S100-A13 [K23765]
* 121450946: protein S100-A11-like [K23765]
* S100a14 (121450889): protein S100-A14 [K23767]
* S100a16 (121450755): protein S100-A16 [K23768]
* 121437746: trichohyalin-like protein 1 [K23769]
* 121450447: trichohyalin-like protein 1 [K23769]
* Sdr9c7 (121461152): short-chain dehydrogenase/reductase family 9C member 7 [K24425; EC 1.1.1.-]
* Asprv1 (121436010): retroviral-like aspartic protease 1 [K24552; EC 3.4.23.-]
* Cers3 (121450848): ceramide synthase 3 [K24622; EC 2.3.1.297, 2.3.1.298]
* Ivl (121450401): involucrin [K28330]
* 121450348: late cornified envelope protein 1C-like [K28332]
* Kazn (121447986): kazrin [K28344]
* Pkp3 (121457607): plakophilin 3 [K28841]
